CTP biosynthesis via salvage pathway in Cuscuta australis

Class: Pyrimidine metabolism. Proteins placed by automatic annotation (unreviewed entries).

Sub-pathway: CTP from cytidine
Step 1 of 3: uridine/cytidine kinase (EC 2.7.1.48). Genes: DM860_008762 (A0A328D6K8), DM860_008791 (A0A328DAX0), DM860_002209 (A0A328DZJ7)
  cytidine + ATP = CMP + ADP + H(+) [RHEA:24674]
  uridine + ATP = UMP + ADP + H(+) [RHEA:16825]
